Glycine and Serine Metabolism in Arenimonas donghaensis DSM 18148 HO3 R19
Subsystem of EMBL GEMs Arenimonas donghaensis DSM 18148 HO3 R19, a genome-scale metabolic model of Arenimonas donghaensis DSM 18148 HO3 R19. It holds 10 reactions and 8 genes.
The model file names no subsystems; reactions are grouped by the subsystem or pathway that their identifiers have in BiGG, VMH, KEGG or MetaCyc, so a group may be only a fragment of its pathway.

1. D-serine dehydrogenase (DSERDHr)
   Nicotinamide adenine dinucleotide phosphate + D-Serine ⇌ 2-Aminomalonate semialdehyde + H+ + Nicotinamide adenine dinucleotide phosphate - reduced  (cytosol)
   Genes: WP_034223887.1

2. L-serine dehydrogenase (LSERDHr), EC 1.1.1.276
   Nicotinamide adenine dinucleotide phosphate + L-Serine ⇌ 2-Aminomalonate semialdehyde + H+ + Nicotinamide adenine dinucleotide phosphate - reduced  (cytosol)
   Genes: WP_034223887.1

3. Glycerate kinase (GLYCK2), EC 2.7.1.31
   ATP + (R)-Glycerate → D-Glycerate 2-phosphate + ADP + H+  (cytosol)

4. Phosphoglycerate dehydrogenase (PGCD), EC 1.1.1.95
   3-Phospho-D-glycerate + Nicotinamide adenine dinucleotide → 3-Phosphohydroxypyruvate + H+ + Nicotinamide adenine dinucleotide - reduced  (cytosol)
   Genes: WP_034223041.1

5. Phosphoserine transaminase (PSERT), EC 2.6.1.52
   3-Phosphohydroxypyruvate + L-Glutamate → 2-Oxoglutarate + O-Phospho-L-serine  (cytosol)
   Genes: WP_034220356.1

6. Phosphoserine phosphatase (L-serine) (PSP_L), EC 3.1.3.3
   H2O + O-Phospho-L-serine → Phosphate + L-Serine  (cytosol)
   Genes: WP_051924597.1

7. Glycine hydroxymethyltransferase, reversible (GHMT2r), EC 2.1.2.1
   L-Serine + 5,6,7,8-Tetrahydrofolate ⇌ Glycine + H2O + 5,10-Methylenetetrahydrofolate  (cytosol)
   Genes: WP_034225156.1

8. Glycine C-acetyltransferase (GLYAT), EC 2.3.1.37
   Acetyl-CoA + Glycine ⇌ L-2-Amino-3-oxobutanoate + Coenzyme A  (cytosol)
   Genes: WP_034225633.1

9. L-serine deaminase (SERD_L), EC 4.3.1.19
   L-Serine → Ammonium + Pyruvate  (cytosol)
   Genes: WP_034222198.1

10. L-threonine dehydrogenase (THRD), EC 1.1.1.103
   Nicotinamide adenine dinucleotide + L-Threonine → L-2-Amino-3-oxobutanoate + H+ + Nicotinamide adenine dinucleotide - reduced  (cytosol)
   Genes: WP_034225638.1